Organism: Helianthus annuus
Source: MapMan bin assignment (PLAZA 5.0)

Enoyl-CoA hydratase (1):
HanXRQChr08g0208981

Hydroxyacyl-CoA dehydrogenase (1):
HanXRQChr05g0143341

3-ketoacyl-CoA thiolase (2):
HanXRQChr01g0014711, HanXRQChr02g0059581

Acetyl-CoA carboxylase (2):
HanXRQChr05g0147241 HanXRQChr11g0320961

MapMan bin: Secondary metabolism > phenolics > flavonoid biosynthesis > polyketide/acetate pathway
Identifier: 9.2.2.1
Parent bin: Secondary metabolism > phenolics > flavonoid biosynthesis
Child terms with annotated genes: Secondary metabolism > phenolics > flavonoid biosynthesis > polyketide/acetate pathway > enoyl-CoA hydratase (ECH) (1); Secondary metabolism > phenolics > flavonoid biosynthesis > polyketide/acetate pathway > hydroxyacyl-CoA dehydrogenase (HCD) (1); Secondary metabolism > phenolics > flavonoid biosynthesis > polyketide/acetate pathway > 3-ketoacyl-CoA thiolase (KAT) (2); Secondary metabolism > phenolics > flavonoid biosynthesis > polyketide/acetate pathway > acetyl-CoA carboxylase (ACC) (2)
